Organism: Colletotrichum sojae. Proteins placed by automatic annotation (unreviewed entries).

Member: tRNA 4-demethylwyosine synthase (AdoMet-dependent) (EC 4.1.3.44). Genes: CSOJ01_00934 (A0A8H6N5H7)
  N(1)-methylguanosine(37) in tRNA(Phe) + pyruvate + S-adenosyl-L-methionine = 4-demethylwyosine(37) in tRNA(Phe) + 5'-deoxyadenosine + L-methionine + CO2 + H2O [RHEA:36347]
Member: tRNA(Phe) (4-demethylwyosine(37)-C(7)) aminocarboxypropyltransferase (EC 2.5.1.114). Genes: CSOJ01_06259 (A0A8H6JCK8)
  4-demethylwyosine(37) in tRNA(Phe) + S-adenosyl-L-methionine = 4-demethyl-7-[(3S)-3-amino-3-carboxypropyl]wyosine(37) in tRNA(Phe) + S-methyl-5'-thioadenosine + H(+) [RHEA:36355]
Member: tRNA(Phe) [7-(3-amino-3-carboxypropyl)wyosine(37)-O]-methyltransferase (EC 2.1.1.290); tRNA(Phe) {7-[3-amino-3-(methoxycarbonyl)propyl]wyosine(37)-N}-methoxycarbonyltransferase (EC 2.3.1.231). Genes: CSOJ01_00139 (A0A8H6JZN7)
  7-[(3S)-3-amino-3-carboxypropyl]wyosine(37) in tRNA(Phe) + S-adenosyl-L-methionine = 7-[(3S)-(3-amino-3-methoxycarbonyl)propyl]wyosine(37) in tRNA(Phe) + S-adenosyl-L-homocysteine [RHEA:36903]
  7-[(3S)-(3-amino-3-methoxycarbonyl)propyl]wyosine(37) in tRNA(Phe) + S-adenosyl-L-methionine + CO2 = wybutosine(37) in tRNA(Phe) + S-adenosyl-L-homocysteine + 2 H(+) [RHEA:37119]

Pathway: wybutosine-tRNA(Phe) biosynthesis (trna modification) in Colletotrichum sojae.
